One subsystem of EMBL GEMs Bifidobacterium tsurumiense JCM 13495, a genome-scale metabolic model of Bifidobacterium tsurumiense JCM 13495: 8 reactions and 5 genes.
The model file names no subsystems; reactions are grouped by the subsystem or pathway that their identifiers have in BiGG, VMH, KEGG or MetaCyc, so a group may be only a fragment of its pathway.

- Cys-Gly + H2O → L-Cysteine + Glycine in the cytosol. Alanyl aminopeptidase (cys-gly) (EC 3.4.13.18), encoded by WP_026642888.1.
- ATP + GTP + H2O + Sulfate → Adenosine 5'-phosphosulfate + GDP + Phosphate + Diphosphate in the cytosol. Sulfate adenyltransferase (EC 2.7.7.4), encoded by WP_026642161.1.
- Adenosine 5'-phosphosulfate + ATP → ADP + H+ + 3'-Phosphoadenylyl sulfate in the cytosol. Adenylyl-sulfate kinase (EC 2.7.1.25), encoded by WP_026641958.1.
- Glutaredoxin (reduced) + 3'-Phosphoadenylyl sulfate → Glutaredoxin (oxidized) + 2 H+ + Adenosine 3',5'-bisphosphate + Sulfite in the cytosol. Phosphoadenylyl-sulfate reductase (glutaredoxin) (EC 1.8.4.8), encoded by WP_026642362.1.
- H2O + Adenosine 3',5'-bisphosphate → AMP + Phosphate in the cytosol. 3',5'-bisphosphate nucleotidase (EC 3.1.3.7), no gene assigned.
- 5 H+ + 3 NADPH + Sulfite → 3 H2O + Hydrogen sulfide + 3 NADP+ in the cytosol. Sulfite reductase  NADPH2 (EC 1.8.1.2), no gene assigned.
- O-Acetyl-L-serine + Hydrogen sulfide → Acetate + L-Cysteine + H+ in the cytosol. Cysteine synthase (EC 2.5.1.65), encoded by WP_026642616.1.
- Acetyl-CoA + L-Serine ⇌ O-Acetyl-L-serine + CoA in the cytosol. Serine O-acetyltransferase (EC 2.3.1.30), no gene assigned.

Subsystem: Cysteine Metabolism